Organism: Candidatus Afipia apatlaquensis. Proteins placed by automatic annotation (unreviewed entries).

Sub-pathway: glycolate from 2-phosphoglycolate
Step 1 of 1: phosphoglycolate phosphatase (EC 3.1.3.18). Genes: G4V63_05460 (A0A7C9REA0)
  2-phosphoglycolate + H2O = glycolate + phosphate [RHEA:14369]

Pathway: glycolate biosynthesis (organic acid metabolism) in Candidatus Afipia apatlaquensis.
